Polyprenyl Metabolism in Tessaracoccus bendigoensis DSM 12906
Subsystem of EMBL GEMs Tessaracoccus bendigoensis DSM 12906, a genome-scale metabolic model of Tessaracoccus bendigoensis DSM 12906. It holds 4 reactions and 1 gene.
The model file names no subsystems; reactions are grouped by the subsystem or pathway that their identifiers have in BiGG, VMH, KEGG or MetaCyc, so a group may be only a fragment of its pathway.

reaction | equation | compartment | EC | gene rule | PMID
DCPDPS | Farnesyl diphosphate + 7 Isopentenyl diphosphate => 7 Diphosphate + (E,E,E,E,E,E,E,Z,Z) Decaprenyl diphosphate | cytosol | - | - | -
UDPDPS2 | Isopentenyl diphosphate + (E,E,E,E,E,E,E,Z,Z) Decaprenyl diphosphate => Diphosphate + Undecaprenyl diphosphate | cytosol | - | WP_073186241.1 | -
DPPS: Decaprenyl synthase | Farnesyl diphosphate + 7 Isopentenyl diphosphate => 7 Diphosphate + All trans Decaprenyl diphosphate | cytosol | 2.5.1.91 | - | -
UDPDPS: Undecaprenyl-diphosphate synthase | Isopentenyl diphosphate + All trans Decaprenyl diphosphate => Diphosphate + Undecaprenyl diphosphate | cytosol | - | WP_073186241.1 | -